Pathway: Glycolysis / Gluconeogenesis - Metallumcola ferriviriculae
KEGG pathway dbc00010
Organism: Metallumcola ferriviriculae (Prokaryotes > Bacteria > Clostridia > Metallumcola)
Derived from the reference map by orthology, which does not show that the pathway is active here.
Only part of this genome's gene assignments is listed here.
Class: Metabolism > Carbohydrate metabolism

Gluconeogenesis, oxaloacetate => fructose-6P (module M00003, complete in this genome)
Step 1: Oxaloacetate => Phosphoenolpyruvate. ATP + Oxaloacetate <=> ADP + Phosphoenolpyruvate + CO2 (R00341, EC 4.1.1.49). Catalysed by phosphoenolpyruvate carboxykinase (ATP): pckA (MFMK1_003418).
Step 2: Phosphoenolpyruvate <=> 2-Phospho-D-glycerate. 2-Phospho-D-glycerate <=> Phosphoenolpyruvate + H2O (R00658, EC 4.2.1.11). Catalysed by enolase 1/2/3: eno (MFMK1_000745).
Step 3: 2-Phospho-D-glycerate <=> 3-Phospho-D-glycerate (R01518, EC 5.4.2.12). Catalysed by 2,3-bisphosphoglycerate-independent phosphoglycerate mutase: gpmI (MFMK1_000744).
Step 4: 3-Phospho-D-glycerate <=> 3-Phospho-D-glyceroyl phosphate. Reaction R01512.
Step 5: 3-Phospho-D-glyceroyl phosphate <=> D-Glyceraldehyde 3-phosphate. D-Glyceraldehyde 3-phosphate + Orthophosphate + NAD+ <=> 3-Phospho-D-glyceroyl phosphate + NADH + H+ (R01061, EC 1.2.1.12). Catalysed by glyceraldehyde 3-phosphate dehydrogenase (phosphorylating): gap (MFMK1_000741).
Step 6: D-Glyceraldehyde 3-phosphate <=> Glycerone phosphate (R01015, EC 5.3.1.1). Catalysed by triosephosphate isomerase (TIM): tpiA (MFMK1_000743).
Step 7: Glycerone phosphate + D-Glyceraldehyde 3-phosphate <=> D-Fructose 1,6-bisphosphate. Reaction R01068.
Step 8: D-Fructose 1,6-bisphosphate => D-Fructose 6-phosphate. D-Fructose 1,6-bisphosphate + H2O <=> D-Fructose 6-phosphate + Orthophosphate (R00762, EC 3.1.3.11). Catalysed by fructose-1,6-bisphosphatase II: glpX (MFMK1_000596).

Glycolysis (Embden-Meyerhof pathway), glucose => pyruvate (module M00001, complete in this genome)
Step 1: alpha-D-Glucose => alpha-D-Glucose 6-phosphate. Reaction R01786 or R02189 or R09085.
Step 2: alpha-D-Glucose 6-phosphate <=> D-Fructose 6-phosphate. Reaction R13199.
Step 3: D-Fructose 6-phosphate => D-Fructose 1,6-bisphosphate. ATP + D-Fructose 6-phosphate <=> ADP + D-Fructose 1,6-bisphosphate (R00756, EC 2.7.1.11). Catalysed by 6-phosphofructokinase 1: pfkA (MFMK1_003186).
Step 4: D-Fructose 1,6-bisphosphate <=> Glycerone phosphate + D-Glyceraldehyde 3-phosphate. Reaction R01068.
Step 5: Glycerone phosphate <=> D-Glyceraldehyde 3-phosphate. Reaction R01015 (tpiA), as in step 6 of module M00003.
Step 6: D-Glyceraldehyde 3-phosphate <=> 3-Phospho-D-glyceroyl phosphate. Reaction R01061 (gap), as in step 5 of module M00003.
Step 7: 3-Phospho-D-glyceroyl phosphate <=> 3-Phospho-D-glycerate. Reaction R01512.
Step 8: 3-Phospho-D-glycerate <=> 2-Phospho-D-glycerate. Reaction R01518 (gpmI), as in step 3 of module M00003.
Step 9: 2-Phospho-D-glycerate <=> Phosphoenolpyruvate. Reaction R00658 (eno), as in step 2 of module M00003.
Step 10: Phosphoenolpyruvate => Pyruvate. ATP + Pyruvate <=> ADP + Phosphoenolpyruvate (R00200, EC 2.7.1.40). Catalysed by pyruvate kinase: pyk (MFMK1_003185).

Further reactions
- Pyruvate <=> Acetyl-CoA. 2 Reduced ferredoxin + Acetyl-CoA + CO2 + 2 H+ <=> 2 Oxidized ferredoxin + Pyruvate + CoA (R01196, EC 1.2.7.1, 1.2.7.11). Catalysed by 2-oxoglutarate/2-oxoacid ferredoxin oxidoreductase subunit alpha: MFMK1_000451, MFMK1_002608, MFMK1_003369; 2-oxoglutarate/2-oxoacid ferredoxin oxidoreductase subunit beta: MFMK1_000297, MFMK1_001657, MFMK1_002607, MFMK1_003368; pyruvate-ferredoxin/flavodoxin oxidoreductase: nifJ (MFMK1_001893).
- Enzyme N6-(dihydrolipoyl)lysine <=> Enzyme N6-(lipoyl)lysine. Enzyme N6-(dihydrolipoyl)lysine + NAD+ <=> Enzyme N6-(lipoyl)lysine + NADH + H+ (R07618, EC 1.8.1.4). Catalysed by dihydrolipoyl dehydrogenase: lpdA (MFMK1_001805).
- Pyruvate <=> Phosphoenolpyruvate. ATP + Pyruvate + Orthophosphate <=> AMP + Phosphoenolpyruvate + Diphosphate (R00206, EC 2.7.9.1). Catalysed by pyruvate, orthophosphate dikinase: ppdK (MFMK1_001099).
- Acetate => Acetyl-CoA. ATP + Acetate + CoA <=> AMP + Diphosphate + Acetyl-CoA (R00235, EC 6.2.1.1). Catalysed by acetyl-CoA synthetase: MFMK1_002098.
- D-Glucose 1-phosphate <=> alpha-D-Glucose 6-phosphate (R00959, EC 5.4.2.2). Catalysed by phosphomannomutase / phosphoglucomutase: MFMK1_002604.

Modules complete in this genome
- Glycolysis, core module involving three-carbon compounds (M00002)
- Gluconeogenesis, oxaloacetate => fructose-6P (M00003)
- Glycolysis (Embden-Meyerhof pathway), glucose => pyruvate (M00001)
- Pyruvate oxidation, pyruvate => acetyl-CoA (M00307)
